UMP biosynthesis via salvage pathway in Rheinheimera pacifica

Class: Pyrimidine metabolism. Proteins placed by automatic annotation (unreviewed entries).

Sub-pathway: UMP from uracil
Step 1 of 1: uracil phosphoribosyltransferase (EC 2.4.2.9). Genes: upp (SAMN05660691_01026, A0A1H6KKE2)
  UMP + diphosphate = 5-phospho-alpha-D-ribose 1-diphosphate + uracil [RHEA:13017]

Sub-pathway: UMP from uridine
Step 1 of 1: uridine/cytidine kinase (EC 2.7.1.48). Genes: SAMN05660691_03556 (A0A1H6NGN0)
  uridine + ATP = UMP + ADP + H(+) [RHEA:16825]
  cytidine + ATP = CMP + ADP + H(+) [RHEA:24674]
